Nitrotoluene degradation - Georhizobium profundi
KEGG pathway abaw00633
Organism: Georhizobium profundi (Prokaryotes > Bacteria > Alphaproteobacteria > Georhizobium)
Projected from a reference pathway through KEGG orthologs, so not all of it need apply to this organism.
Class: Metabolism > Xenobiotics biodegradation and metabolism

Reactions:
- Trinitrotoluene => 4-Hydroxylamino-2,6-dinitrotoluene. Trinitrotoluene + 2 NADPH + 2 H+ <=> 4-Hydroxylamino-2,6-dinitrotoluene + 2 NADP+ + H2O (R08014, EC 1.-.-.-). Catalysed by N-ethylmaleimide reductase: D5400_01830.
- Trinitrotoluene => 4-Hydroxylamino-2,6-dinitrotoluene. Trinitrotoluene + 2 NADH + 2 H+ <=> 4-Hydroxylamino-2,6-dinitrotoluene + 2 NAD+ + H2O (R08017, EC 1.-.-.-). Catalysed by N-ethylmaleimide reductase: D5400_01830.
- Trinitrotoluene => 2-Hydroxylamino-4,6-dinitrotoluene. Trinitrotoluene + 2 NADH + 2 H+ <=> 2-Hydroxylamino-4,6-dinitrotoluene + 2 NAD+ + H2O (R08042, EC 1.-.-.-). Catalysed by N-ethylmaleimide reductase: D5400_01830.
